Organism: Bremerella volcania. Proteins placed by automatic annotation (unreviewed entries).

Sub-pathway: L-glutamate 5-semialdehyde from L-glutamate
Step 1 of 2: glutamate 5-kinase (EC 2.7.2.11). Genes: proB (Pan97_09160, A0A518C3W7)
  L-glutamate + ATP = L-glutamyl 5-phosphate + ADP [RHEA:14877]
Step 2 of 2: glutamate-5-semialdehyde dehydrogenase (EC 1.2.1.41). Genes: proA_2 (Pan97_40770, A0A518CCR6)
  L-glutamate 5-semialdehyde + phosphate + NADP(+) = L-glutamyl 5-phosphate + NADPH + H(+) [RHEA:19541]

Sub-pathway: L-proline from L-glutamate 5-semialdehyde
Step 1 of 1: pyrroline-5-carboxylate reductase (EC 1.5.1.2). Genes: proC (Pan97_20130, A0A518C6Y4)
  L-proline + NAD(+) = (S)-1-pyrroline-5-carboxylate + NADH + 2 H(+) [RHEA:14105]
  L-proline + NADP(+) = (S)-1-pyrroline-5-carboxylate + NADPH + 2 H(+) [RHEA:14109]

Pathway: L-proline biosynthesis (amino-acid biosynthesis) in Bremerella volcania.
